DNA damage response > nonhomologous end-joining (NHEJ) repair > double-strand-break ligation > LIG4-XRCC4 ligase complex > component *(XRCC4)
Solanum tuberosum, MapMan bin assignment (Mercator4 v7, UniTato)

Identifier: 13.5.3.4.2
Parent bin: DNA damage response > nonhomologous end-joining (NHEJ) repair > double-strand-break ligation > LIG4-XRCC4 ligase complex

Genes assigned to this bin (1):
- Soltu.DM.06G014780
